A KEGG organism pathway
Organism: Shewanella marisflavi (Prokaryotes > Bacteria > other Gammaproteobacteria > Shewanella)
Genes are placed on KEGG's reference pathway by orthology. The organism may not use every step.

Reaction sequence 1 (genes listed for only part of it)
1) GTP => Formamidopyrimidine nucleoside triphosphate. GTP + H2O <=> Formamidopyrimidine nucleoside triphosphate (R00428, EC 3.5.4.16). Catalysed by GTP cyclohydrolase IA: CFF01_17160.
2) Formamidopyrimidine nucleoside triphosphate => 2,5-Diaminopyrimidine nucleoside triphosphate. Formamidopyrimidine nucleoside triphosphate + H2O <=> 2,5-Diaminopyrimidine nucleoside triphosphate + Formate (R05046, EC 3.5.4.16). Catalysed by GTP cyclohydrolase IA: CFF01_17160.
3) 2,5-Diaminopyrimidine nucleoside triphosphate <=> 2,5-Diamino-6-(5'-triphosphoryl-3',4'-trihydroxy-2'-oxopentyl)-amino-4-oxopyrimidine (R05048, EC 3.5.4.16). Catalysed by GTP cyclohydrolase IA: CFF01_17160.
4) 2,5-Diamino-6-(5'-triphosphoryl-3',4'-trihydroxy-2'-oxopentyl)-amino-4-oxopyrimidine => 7,8-Dihydroneopterin 3'-triphosphate. 7,8-Dihydroneopterin 3'-triphosphate + H2O <=> 2,5-Diamino-6-(5'-triphosphoryl-3',4'-trihydroxy-2'-oxopentyl)-amino-4-oxopyrimidine (R04639, EC 3.5.4.16). Catalysed by GTP cyclohydrolase IA: CFF01_17160.
5) 7,8-Dihydroneopterin 3'-triphosphate => Dihydroneopterin phosphate. Reaction R04638. No gene is listed for this step.
6) Dihydroneopterin phosphate => 7,8-Dihydroneopterin. Reaction R04621. No gene is listed for this step.
* Alternative to steps 5-6: 7,8-Dihydroneopterin 3'-triphosphate => 7,8-Dihydroneopterin. 7,8-Dihydroneopterin 3'-triphosphate + 3 H2O <=> 7,8-Dihydroneopterin + 3 Orthophosphate (R04620, EC 3.1.3.1). Catalysed by alkaline phosphatase: CFF01_13600, CFF01_13605, CFF01_15985; alkaline phosphatase D: CFF01_15345.
7) 7,8-Dihydroneopterin => 6-(Hydroxymethyl)-7,8-dihydropterin. 7,8-Dihydroneopterin <=> Glycolaldehyde + 6-(Hydroxymethyl)-7,8-dihydropterin (R03504, EC 4.1.2.25). Catalysed by 7,8-dihydroneopterin aldolase/epimerase/oxygenase: folB (CFF01_14400).
8) 6-(Hydroxymethyl)-7,8-dihydropterin => 6-Hydroxymethyl-7,8-dihydropterin diphosphate. ATP + 6-(Hydroxymethyl)-7,8-dihydropterin <=> AMP + 6-Hydroxymethyl-7,8-dihydropterin diphosphate (R03503, EC 2.7.6.3). Catalysed by 2-amino-4-hydroxy-6-hydroxymethyldihydropteridine diphosphokinase: folK (CFF01_14395), folK (CFF01_15755).
9) From the product of step 7: 6-(Hydroxymethyl)-7,8-dihydropterin => Dihydropteroate. 6-(Hydroxymethyl)-7,8-dihydropterin + 4-Aminobenzoate <=> Dihydropteroate + H2O (R03066, EC 2.5.1.15). Catalysed by dihydropteroate synthase: folP (CFF01_05225).
10) From the product of step 8: 6-Hydroxymethyl-7,8-dihydropterin diphosphate => Dihydropteroate. 6-Hydroxymethyl-7,8-dihydropterin diphosphate + 4-Aminobenzoate <=> Diphosphate + Dihydropteroate (R03067, EC 2.5.1.15). Catalysed by dihydropteroate synthase: folP.
11) Dihydropteroate => Dihydrofolate. ATP + Dihydropteroate + L-Glutamate <=> ADP + Orthophosphate + Dihydrofolate (R02237, EC 6.3.2.12, 6.3.2.17). Catalysed by dihydrofolate synthase / folylpolyglutamate synthase: CFF01_07800.
12) Dihydrofolate <=> Tetrahydrofolate. Tetrahydrofolate + NAD+ <=> Dihydrofolate + NADH + H+ (R00936, EC 1.5.1.3). Catalysed by dihydrofolate reductase: CFF01_15135; dihydromonapterin reductase / dihydrofolate reductase: CFF01_00230. Alternatively: Tetrahydrofolate + NADP+ <=> Dihydrofolate + NADPH + H+ (R00939, EC 1.5.1.3). Catalysed by dihydrofolate reductase: CFF01_15135; dihydromonapterin reductase / dihydrofolate reductase: CFF01_00230.

Reaction sequence 2
1) GTP => (8S)-3',8-Cyclo-7,8-dihydroguanosine 5'-triphosphate. GTP + S-Adenosyl-L-methionine + Reduced acceptor <=> (8S)-3',8-Cyclo-7,8-dihydroguanosine 5'-triphosphate + 5'-Deoxyadenosine + L-Methionine + Acceptor (R09394, EC 4.1.99.22). Catalysed by GTP 3',8-cyclase: CFF01_00400, moaA (CFF01_18275).
2) (8S)-3',8-Cyclo-7,8-dihydroguanosine 5'-triphosphate => Precursor Z. (8S)-3',8-Cyclo-7,8-dihydroguanosine 5'-triphosphate + H2O <=> Precursor Z + Diphosphate (R11372, EC 4.6.1.17). Catalysed by cyclic pyranopterin monophosphate synthase: moaC (CFF01_00410).
3) Precursor Z => Molybdopterin. Precursor Z + 2 Thiocarboxy-[sulfur-carrier protein] <=> Molybdopterin + 2 Sulfur-carrier protein (R09395, EC 2.8.1.12). Catalysed by molybdopterin synthase catalytic subunit: CFF01_00420.
4) Molybdopterin => Adenylated molybdopterin. ATP + Molybdopterin <=> Diphosphate + Adenylated molybdopterin (R09726, EC 2.7.7.75). Catalysed by molybdopterin adenylyltransferase: moaB (CFF01_00405); molybdopterin adenylyltransferase: CFF01_18760.
5) Adenylated molybdopterin => Molybdoenzyme molybdenum cofactor. Adenylated molybdopterin + Molybdate <=> Molybdoenzyme molybdenum cofactor + AMP + H2O (R09735, EC 2.10.1.1). Catalysed by molybdopterin molybdotransferase: CFF01_00220, CFF01_18270.

Reaction sequence 3 (genes listed for only part of it)
1) GTP => Formamidopyrimidine nucleoside triphosphate. Reaction R00428 (CFF01_17160), as in step 1 of reaction sequence 1.
2) Formamidopyrimidine nucleoside triphosphate => 2,5-Diaminopyrimidine nucleoside triphosphate. Reaction R05046 (CFF01_17160), as in step 2 of reaction sequence 1.
3) 2,5-Diaminopyrimidine nucleoside triphosphate => 2,5-Diamino-6-(5'-triphosphoryl-3',4'-trihydroxy-2'-oxopentyl)-amino-4-oxopyrimidine. Reaction R05048 (CFF01_17160), as in step 3 of reaction sequence 1.
4) 2,5-Diamino-6-(5'-triphosphoryl-3',4'-trihydroxy-2'-oxopentyl)-amino-4-oxopyrimidine => 7,8-Dihydroneopterin 3'-triphosphate. Reaction R04639 (CFF01_17160), as in step 4 of reaction sequence 1.
5) 7,8-Dihydroneopterin 3'-triphosphate => 6-Carboxy-5,6,7,8-tetrahydropterin. Reaction R09959. No gene is listed for this step.
6) 6-Carboxy-5,6,7,8-tetrahydropterin => 7-Carboxy-7-carbaguanine. 6-Carboxy-5,6,7,8-tetrahydropterin <=> 7-Carboxy-7-carbaguanine + Ammonia (R10002, EC 4.3.99.3). Catalysed by 7-carboxy-7-deazaguanine synthase: CFF01_09005.
7) 7-Carboxy-7-carbaguanine => 7-Cyano-7-carbaguanine. 2 ATP + Ammonia + 7-Carboxy-7-carbaguanine <=> 2 AMP + 2 Diphosphate + 7-Cyano-7-carbaguanine (R09978, EC 6.3.4.20). Catalysed by 7-cyano-7-deazaguanine synthase: CFF01_09000.
8) 7-Cyano-7-carbaguanine => 7-Aminomethyl-7-carbaguanine. 7-Aminomethyl-7-carbaguanine + 2 NADP+ <=> 7-Cyano-7-carbaguanine + 2 NADPH + 2 H+ (R07605, EC 1.7.1.13). Catalysed by 7-cyano-7-deazaguanine reductase: CFF01_06045.

Further reactions
* GTP => 2,5-Diamino-6-(5-phospho-D-ribosylamino)pyrimidin-4(3H)-one. GTP + 4 H2O <=> Formate + 2,5-Diamino-6-(5-phospho-D-ribosylamino)pyrimidin-4(3H)-one + 2 Orthophosphate (R00425, EC 3.5.4.25). Catalysed by GTP cyclohydrolase II: ribA (CFF01_07080); 3,4-dihydroxy 2-butanone 4-phosphate synthase / GTP cyclohydrolase II: ribB (CFF01_13450).
* 7,8-Dihydroneopterin 3'-triphosphate <=> 7,8-Dihydromonapterin 3'-triphosphate (R11082, EC 5.1.99.7). Catalysed by D-erythro-7,8-dihydroneopterin triphosphate epimerase: CFF01_07310.
* 7,8-Dihydroneopterin => 7,8-Dihydroxanthopterin. 7,8-Dihydroneopterin + Oxygen <=> 7,8-Dihydroxanthopterin + Formate + Glycolaldehyde (R11037, EC 1.13.11.81). Catalysed by 7,8-dihydroneopterin aldolase/epimerase/oxygenase: folB.
* 7,8-Dihydroneopterin <=> 7,8-Dihydromonapterin (R11073, EC 5.1.99.8). Catalysed by 7,8-dihydroneopterin aldolase/epimerase/oxygenase: folB.
* 7,8-Dihydromonapterin => 5,6,7,8-Tetrahydromonapterin. 5,6,7,8-Tetrahydromonapterin + NADP+ <=> 7,8-Dihydromonapterin + NADPH + H+ (R11019, EC 1.5.1.50). Catalysed by dihydromonapterin reductase / dihydrofolate reductase: CFF01_00230.
* Dihydrofolate <=> Folate. Dihydrofolate + NAD+ <=> Folate + NADH + H+ (R02235, EC 1.5.1.3). Catalysed by dihydrofolate reductase: CFF01_15135.
* Folate => Tetrahydrofolate. Tetrahydrofolate + 2 NAD+ <=> Folate + 2 NADH + 2 H+ (R00937, EC 1.5.1.3). Catalysed by dihydrofolate reductase: CFF01_15135.
* Tetrahydrofolate <=> THF-L-glutamate. ATP + Tetrahydrofolate + L-Glutamate <=> ADP + Orthophosphate + THF-L-glutamate (R00942, EC 6.3.2.17). Catalysed by dihydrofolate synthase / folylpolyglutamate synthase: CFF01_07800.
* Folate => Tetrahydrofolate. Tetrahydrofolate + 2 NADP+ <=> Folate + 2 NADPH + 2 H+ (R00940, EC 1.5.1.3). Catalysed by dihydrofolate reductase: CFF01_15135.
* Dihydrofolate <=> Folate. Dihydrofolate + NADP+ <=> Folate + NADPH + H+ (R02236, EC 1.5.1.3). Catalysed by dihydrofolate reductase: CFF01_15135.
* Tetrahydrobiopterin => 4a-Hydroxytetrahydrobiopterin. L-Phenylalanine + Tetrahydrobiopterin + Oxygen <=> L-Tyrosine + 4a-Hydroxytetrahydrobiopterin (R07211, EC 1.14.16.1). Catalysed by phenylalanine-4-hydroxylase: CFF01_12275.
* 4a-Hydroxytetrahydrobiopterin => Dihydrobiopterin. 4a-Hydroxytetrahydrobiopterin <=> Dihydrobiopterin + H2O (R04734, EC 4.2.1.96). Catalysed by 4a-hydroxytetrahydrobiopterin dehydratase: CFF01_12270.
* 7,8-Dihydrobiopterin => Tetrahydrobiopterin. Tetrahydrobiopterin + NADP+ <=> 7,8-Dihydrobiopterin + NADPH + H+ (R11765, EC 1.5.1.3, 1.5.1.33). Catalysed by dihydrofolate reductase: CFF01_15135; pteridine reductase: CFF01_09165.
* Molybdoenzyme molybdenum cofactor => Guanylyl molybdenum cofactor. Molybdoenzyme molybdenum cofactor + GTP <=> Guanylyl molybdenum cofactor + Diphosphate (R11581, EC 2.7.7.77). Catalysed by molybdenum cofactor guanylyltransferase: CFF01_18265.
* Molybdoenzyme molybdenum cofactor => Cytidylyl molybdenum cofactor. Molybdoenzyme molybdenum cofactor + CTP <=> Cytidylyl molybdenum cofactor + Diphosphate (R11582, EC 2.7.7.76). Catalysed by molybdenum cofactor cytidylyltransferase: CFF01_07880.
* Chorismate => 4-Amino-4-deoxychorismate. Chorismate + L-Glutamine <=> 4-Amino-4-deoxychorismate + L-Glutamate (R01716, EC 2.6.1.85). Catalysed by para-aminobenzoate synthetase component II: CFF01_02820; para-aminobenzoate synthetase component I: pabB (CFF01_09825).
* 4-Amino-4-deoxychorismate => 4-Aminobenzoate. 4-Amino-4-deoxychorismate <=> 4-Aminobenzoate + Pyruvate (R05553, EC 4.1.3.38). Catalysed by 4-amino-4-deoxychorismate lyase: pabC (CFF01_11460).
* Biopterin => Tetrahydrobiopterin. Tetrahydrobiopterin + 2 NADP+ <=> Biopterin + 2 NADPH + 2 H+ (R01812, EC 1.5.1.33). Catalysed by pteridine reductase: CFF01_09165.
* Biopterin => 7,8-Dihydrobiopterin. 7,8-Dihydrobiopterin + NADP+ <=> Biopterin + NADPH + H+ (R12644, EC 1.5.1.33). Catalysed by pteridine reductase: CFF01_09165.
* THF-polyglutamate <=> THF-polyglutamate. ATP + THF-polyglutamate(n) + L-Glutamate <=> ADP + Orthophosphate + THF-polyglutamate(n+1) (R04241, EC 6.3.2.17). Catalysed by dihydrofolate synthase / folylpolyglutamate synthase: CFF01_07800.

The pathway described above: Folate biosynthesis - Shewanella marisflavi
KEGG pathway smav00790
Class: Metabolism > Metabolism of cofactors and vitamins

Modules complete in this genome
* Tetrahydrofolate biosynthesis, GTP => THF (M00126)
* Molybdenum cofactor biosynthesis, GTP => molybdenum cofactor (M00880)
